Organism: Pisum sativum
Source: MapMan bin assignment (PLAZA 5.0)

Genes assigned to this bin (2):
- Psat4g195160
- Psat5g140400

MapMan bin: DNA damage response > nucleotide excision repair (NER) > XPF-ERCC1 DNA repair endonuclease complex > endonuclease component XPF
Identifier: 14.6.4.1
Parent bin: DNA damage response > nucleotide excision repair (NER) > XPF-ERCC1 DNA repair endonuclease complex
